7,8-dihydroneopterin triphosphate biosynthesis in Blyttiomyces helicus

Class: Cofactor biosynthesis. Proteins placed by automatic annotation (unreviewed entries).

Other members. Genes: BDK51DRAFT_40838 (A0A4P9W6P9)
